Target: GBP1
Organism: Homo sapiens
Evidence: text mining, prediction, high-throughput screens or automatic expansion of pathway diagrams; not curated as such by hand
Identifier: P32455
Protein name: Guanylate-binding protein 1

Text-mined or predicted regulation:
- NFKB1 (Nuclear factor NF-kappa-B p105 subunit) induces transcription of GBP1 [ExTRI, GEREDB; PMID 14741045]
- Transcription factors without a cited paper, each regulates transcription of GBP1: CTCF, EGR1, FOXA1, HNF4A [PAZAR, DoRothEA confidence D]